# alpha-Linolenic acid metabolism - Vibrio neptunius
KEGG pathway vnp00592
Organism: Vibrio neptunius (Prokaryotes > Bacteria > other Gammaproteobacteria > Vibrio)
Derived from the reference map by orthology, which does not show that the pathway is active here.
Only part of this genome's gene assignments is listed here.
Class: Metabolism > Lipid metabolism

[Reactions]
* 3-Oxo-OPC8-CoA => OPC6-CoA. OPC6-CoA + Acetyl-CoA <=> CoA + 3-Oxo-OPC8-CoA (R07891, EC 2.3.1.16). Catalysed by acetyl-CoA acyltransferase: fadA (KW548_02095), fadI (KW548_14050).
* 3-Oxo-OPC6-CoA => OPC4-CoA. OPC4-CoA + Acetyl-CoA <=> CoA + 3-Oxo-OPC6-CoA (R07895, EC 2.3.1.16). Catalysed by acetyl-CoA acyltransferase: fadA, fadI.
* 3-Oxo-OPC4-CoA => (+)-7-Isojasmonic acid CoA. (+)-7-Isojasmonic acid CoA + Acetyl-CoA <=> CoA + 3-Oxo-OPC4-CoA (R07899, EC 2.3.1.16). Catalysed by acetyl-CoA acyltransferase: fadA, fadI.
